A KEGG organism pathway
Organism: Helicobacter cinaedi PAGU611 (Prokaryotes > Bacteria > Campylobacterota > Helicobacter)
Derived from the reference map by orthology, which does not show that the pathway is active here.

Reactions
- Benzoyl phosphate => Benzoate. Benzoyl phosphate + H2O <=> Benzoate + Orthophosphate (R01421, EC 3.6.1.7). Catalysed by acylphosphatase: HCN_1267.
- Phenol => 4-Hydroxybenzoate. 4-Hydroxybenzoate <=> Phenol + CO2 (R01238, EC 4.1.1.61). Catalysed by flavin prenyltransferase: ubiD (HCN_1027).

This pathway is Aminobenzoate degradation - Helicobacter cinaedi PAGU611.
KEGG pathway hcp00627
Class: Metabolism > Xenobiotics biodegradation and metabolism
